Organism: Homo sapiens
Evidence: text mining, prediction, high-throughput screens or automatic expansion of pathway diagrams; not curated as such by hand

Text-mined or predicted regulation:
1. AR (Androgen receptor) regulates transcription of [this gene product] [HTRIdb, ReMap, DoRothEA confidence D; PMID 20610535]
2. Transcription factors without a cited paper, each regulates transcription of [this gene product]: ARNT, ASCL1, ATF7, CREB3, E2F5, GATA1, HINFP, IRF9, MAFG, PGR, ZEB2, ZNF24, ZNF584, ZNF589, ZNF644, ZNF766, ZNF83 [ReMap, DoRothEA confidence D]; CEBPA, CTCF, EGR1, ESR1, ETS1, FOS, FOXA1, FOXP1, GATA3, HNF4A, PRDM14, RUNX1, SPI1, STAT1, TAL1, TFAP2C [PAZAR, DoRothEA confidence D]; EOMES, PKNOX1 [JASPAR, ReMap, DoRothEA confidence C]; PBX3 [ENCODE-proximal]; SOX2 [ARACNe-GTEx, PAZAR, DoRothEA confidence D]; TP53 [HOCOMOCO, JASPAR, PAZAR, DoRothEA confidence C]

Target: ASTN2
Identifier: O75129
Protein name: Astrotactin-2